Pathway: Sulfur relay system - Ziziphus jujuba (Chinese jujube)
KEGG pathway zju04122
Organism: Ziziphus jujuba (Chinese jujube) (Eukaryotes > Plants > Eudicots > Buckthorn family)
Genes are placed on KEGG's reference pathway by orthology. The organism may not use every step.
Class: Genetic Information Processing > Folding, sorting and degradation

Ubiquitin and ubiquitin-like proteins (Ubls) are signalling messengers that control many cellular functions, such as cell proliferation, apoptosis, and DNA repair. It is suggested that Ub-protein modification evolved from prokaryotic sulfurtransfer systems. Molybdenum cofactor (Moco) and thiamin are sulfur-containing cofactors whose biosynthesis includes a key sulfur transfer step that uses unique sulfur carrier proteins, MoaD and ThiS. Ubiquitin, MoaD, and ThiS are all structurally related proteins whose C-termini are activated through adenylation by homologous E1-like enzymes. s2T biosynthesis may share similar chemistry with Moco and thiamin synthesis. In Saccharomyces cerevisiae, Urm1 and Uba4 function as part of a ubl protein conjugation system, though they have sequence homology to bacterial sulfur-transfer enzymes and the ability to function in sulfur transfer.

## Interactions and regulation (reference wiring, genes placed by orthology)
- 107425027 [iscS] activates 107417867 [TST].
- 107417867 [TST] activates 107432745 [MOCS3].
- 107427612 [CTU1] activates 107431710 [CTU2].
- 107425027 [iscS] activates 107432745 [MOCS3].
- 107432675 [URM1] activates 107432745 [MOCS3].
- 107410323 [MOCS2B] binds 107432745 [MOCS3].

## Genes
- 107425027: cysteine desulfurase, mitochondrial [K04487; EC 2.8.1.7]
- 107417867: thiosulfate/3-mercaptopyruvate sulfurtransferase 1, mitochondrial [K01011; EC 2.8.1.1, 2.8.1.2]
- 107432675: ubiquitin-related modifier 1 homolog 2 [K12161]
- 107432745: adenylyltransferase and sulfurtransferase MOCS3 isoform X1 [K11996; EC 2.7.7.80, 2.8.1.11]
- 107427612: cytoplasmic tRNA 2-thiolation protein 1 [K14168; EC 2.7.7.-]
- 107431710: cytoplasmic tRNA 2-thiolation protein 2 isoform X2 [K14169]
- 107410323: molybdopterin synthase catalytic subunit [K03635; EC 2.8.1.12]
- 107435446: GTP 3',8-cyclase, mitochondrial [K03639; EC 4.1.99.22]
- 107423651: cyclic pyranopterin monophosphate synthase, mitochondrial [K03637; EC 4.6.1.17]
